# Fructose and mannose metabolism - Cellulosilyticum lentocellum
KEGG pathway cle00051
Organism: Cellulosilyticum lentocellum (Prokaryotes > Bacteria > Clostridia > Cellulosilyticum)
Genes are placed on KEGG's reference pathway by orthology. The organism may not use every step.
Class: Metabolism > Carbohydrate metabolism

## GDP-D-Rha biosynthesis, GDP-Man => GDP-D-Rha (module M01018, complete in this genome)
(1) GDP-mannose => GDP-4-dehydro-6-deoxy-D-mannose. GDP-mannose <=> GDP-4-dehydro-6-deoxy-D-mannose + H2O (R00888, EC 4.2.1.47). Catalysed by GDPmannose 4,6-dehydratase: Clole_3816.
(2) GDP-4-dehydro-6-deoxy-D-mannose <=> GDP-6-deoxy-D-mannose. GDP-6-deoxy-D-mannose + NAD+ <=> GDP-4-dehydro-6-deoxy-D-mannose + NADH + H+ (R03397, EC 1.1.1.281). Catalysed by GDP-4-dehydro-6-deoxy-D-mannose reductase: Clole_3815. Alternatively: GDP-6-deoxy-D-mannose + NADP+ <=> GDP-4-dehydro-6-deoxy-D-mannose + NADPH + H+ (R03399, EC 1.1.1.281). Catalysed by GDP-4-dehydro-6-deoxy-D-mannose reductase: Clole_3815.

## GDP-Man biosynthesis, Fru-6P => GDP-Man (module M01000, partly present)
(1) D-Fructose 6-phosphate <=> D-Mannose 6-phosphate. D-Mannose 6-phosphate <=> D-Fructose 6-phosphate (R00772, EC 5.3.1.8). Catalysed by mannose-6-phosphate isomerase: Clole_3360.
(2) D-Mannose 6-phosphate <=> D-Mannose 1-phosphate. Reaction R01818. No gene is listed for this step.
(3) D-Mannose 1-phosphate => GDP-mannose. GTP + D-Mannose 1-phosphate <=> Diphosphate + GDP-mannose (R00885, EC 2.7.7.13). Catalysed by mannose-1-phosphate guanylyltransferase: Clole_3817.

## Further reactions
D-Fructose => D-Fructose 6-phosphate. ATP + D-Fructose <=> ADP + D-Fructose 6-phosphate (R00760, EC 2.7.1.4). Catalysed by fructokinase: Clole_0213, Clole_3356.
D-Fructose 6-phosphate => D-Fructose 1,6-bisphosphate. ATP + D-Fructose 6-phosphate <=> ADP + D-Fructose 1,6-bisphosphate (R00756, EC 2.7.1.11). Catalysed by 6-phosphofructokinase 1: Clole_2584; ATP-dependent phosphofructokinase / diphosphate-dependent phosphofructokinase: Clole_2600.
D-Fructose 1,6-bisphosphate => D-Fructose 6-phosphate. D-Fructose 1,6-bisphosphate + H2O <=> D-Fructose 6-phosphate + Orthophosphate (R00762, EC 3.1.3.11). Catalysed by fructose-1,6-bisphosphatase III: Clole_2999.
D-Fructose 6-phosphate <=> D-Fructose 1,6-bisphosphate. Diphosphate + D-Fructose 6-phosphate <=> Orthophosphate + D-Fructose 1,6-bisphosphate (R00764, EC 2.7.1.90). Catalysed by ATP-dependent phosphofructokinase / diphosphate-dependent phosphofructokinase: Clole_2600.
D-Fructose 1,6-bisphosphate <=> D-Glyceraldehyde 3-phosphate. D-Fructose 1,6-bisphosphate <=> Glycerone phosphate + D-Glyceraldehyde 3-phosphate (R01068, EC 4.1.2.13). Catalysed by fructose-bisphosphate aldolase, class II: Clole_1453.
D-Glyceraldehyde 3-phosphate <=> Glycerone phosphate (R01015, EC 5.3.1.1). Catalysed by triosephosphate isomerase (TIM): Clole_2833.
D-Fructose 1-phosphate <=> Glycerone phosphate + D-Glyceraldehyde (R02568, EC 4.1.2.13). Catalysed by fructose-bisphosphate aldolase, class II: Clole_1453.
D-Fructose 1-phosphate => D-Fructose 1,6-bisphosphate. ATP + D-Fructose 1-phosphate <=> ADP + D-Fructose 1,6-bisphosphate (R13203, EC 2.7.1.56). Catalysed by 1-phosphofructokinase: Clole_3843.
D-Fructose => D-Fructose 1-phosphate. Protein N(pi)-phospho-L-histidine + D-Fructose <=> Protein histidine + D-Fructose 1-phosphate (R03232, EC 2.7.1.202). Catalysed by fructose PTS system EIIA component: Clole_3844.
1,4-beta-D-Mannan => D-Mannose. 1,4-beta-D-Mannan + (n-1) H2O <=> n D-Mannose (R01332, EC 3.2.1.78). Catalysed by mannan endo-1,4-beta-mannosidase: Clole_1968, Clole_1631, Clole_1102; mannan endo-1,4-beta-mannosidase: Clole_3357.
alpha-D-Glucose <=> D-Fructose (R00878, EC 5.3.1.5). Catalysed by xylose isomerase: Clole_0026.
D-Allose 6-phosphate <=> D-Allulose 6-phosphate (R09030, EC 5.3.1.6). Catalysed by ribose 5-phosphate isomerase B: Clole_3683.

## Modules complete in this genome
GDP-D-Rha biosynthesis, GDP-Man => GDP-D-Rha (M01018)
